MapMan bin: Nutrient uptake > phosphorus assimilation > phosphate homeostasis
Species: Fragaria vesca
Database: MapMan bin assignment (PLAZA 5.0)
Identifier: 25.3.3
Parent bin: Nutrient uptake > phosphorus assimilation
Child terms with annotated genes: Nutrient uptake > phosphorus assimilation > phosphate homeostasis > E2 ubiquitin-conjugating protein (PHO2) (3); Nutrient uptake > phosphorus assimilation > phosphate homeostasis > E3 ubiquitin ligase (NLA) (2)

Nutrient uptake > phosphorus assimilation > phosphate homeostasis > E2 ubiquitin-conjugating protein (PHO2) (3):
- FvH4_2g15490
- FvH4_3g09200
- FvH4_3g29950

Nutrient uptake > phosphorus assimilation > phosphate homeostasis > E3 ubiquitin ligase (NLA) (2):
- FvH4_2g25590
- FvH4_6g21121
